Ribosome - Actinoplanes oblitus
KEGG pathway aou03010
Organism: Actinoplanes oblitus (Prokaryotes > Bacteria > Actinomycetota > Actinoplanes)
Derived from the reference map by orthology, which does not show that the pathway is active here.
Only part of this genome's gene assignments is listed here.
Class: Genetic Information Processing > Translation

## Genes
* rplA (ACTOB_000605): large subunit ribosomal protein L1 [K02863]
* rplJ (ACTOB_000608): large subunit ribosomal protein L10 [K02864]
* rplN (ACTOB_000629): large subunit ribosomal protein L14 [K02874]
* rplO (ACTOB_000638): large subunit ribosomal protein L15 [K02876]
* rplP (ACTOB_000626): large subunit ribosomal protein L16 [K02878]
* ACTOB_004541: hypothetical protein [K02879]
* rplR (ACTOB_000635): large subunit ribosomal protein L18 [K02881]
* rplT (ACTOB_006710): large subunit ribosomal protein L20 [K02887]
* rplU (ACTOB_001214): large subunit ribosomal protein L21 [K02888]
* rplV (ACTOB_000624): large subunit ribosomal protein L22 [K02890]
* rplW (ACTOB_000621): large subunit ribosomal protein L23 [K02892]
* rplX (ACTOB_000630): large subunit ribosomal protein L24 [K02895]
* rpmA (ACTOB_001215): large subunit ribosomal protein L27 [K02899]
* rpmB (ACTOB_007610): large subunit ribosomal protein L28 [K02902]
* rpmC (ACTOB_000627): large subunit ribosomal protein L29 [K02904]
* rplC (ACTOB_000619): large subunit ribosomal protein L3 [K02906]
* rpmD (ACTOB_000637): large subunit ribosomal protein L30 [K02907]
* rpmE (ACTOB_007746): large subunit ribosomal protein L31 [K02909]
* rpmF (ACTOB_007600): large subunit ribosomal protein L32 [K02911]
* rpmG (ACTOB_000599): large subunit ribosomal protein L33 [K02913]
* rpmH (ACTOB_008772): large subunit ribosomal protein L34 [K02914]
* rpmI (ACTOB_006711): large subunit ribosomal protein L35 [K02916]
* rpmJ (ACTOB_000644): large subunit ribosomal protein L36 [K02919]
* rplD (ACTOB_000620): large subunit ribosomal protein L4 [K02926]
* rplE (ACTOB_000631): large subunit ribosomal protein L5 [K02931]
* rplL (ACTOB_000609): large subunit ribosomal protein L7/L12 [K02935]
* rplI (ACTOB_008736): large subunit ribosomal protein L9 [K02939]
* rpsA (ACTOB_001789): small subunit ribosomal protein S1 [K02945]
* rpsK (ACTOB_000646): small subunit ribosomal protein S11 [K02948]
* rpsL (ACTOB_000614): small subunit ribosomal protein S12 [K02950]
* rpsM (ACTOB_000645): small subunit ribosomal protein S13 [K02952]
* rpsO (ACTOB_007490): small subunit ribosomal protein S15 [K02956]
* rpsP (ACTOB_007562): small subunit ribosomal protein S16 [K02959]
* rpsQ (ACTOB_000628): small subunit ribosomal protein S17 [K02961]
* rpsR (ACTOB_008737): small subunit ribosomal protein S18 [K02963]
* rpsS (ACTOB_000623): small subunit ribosomal protein S19 [K02965]
* rpsB (ACTOB_007543): small subunit ribosomal protein S2 [K02967]
* rpsC (ACTOB_000625): small subunit ribosomal protein S3 [K02982]
* rpsD (ACTOB_000647): small subunit ribosomal protein S4 [K02986]
* rpsD (ACTOB_001756): small subunit ribosomal protein S4 [K02986]
* rpsE (ACTOB_000636): small subunit ribosomal protein S5 [K02988]
* rpsF (ACTOB_008739): small subunit ribosomal protein S6 [K02990]
* rpsG (ACTOB_000615): small subunit ribosomal protein S7 [K02992]
* rpsH (ACTOB_000633): small subunit ribosomal protein S8 [K02994]
* rpsI (ACTOB_000671): small subunit ribosomal protein S9 [K02996]
